# C5-Branched dibasic acid metabolism - Domibacillus sp. DTU_2020_1001157_1_SI_ALB_TIR_016
KEGG pathway dom00660
Organism: Domibacillus sp. DTU_2020_1001157_1_SI_ALB_TIR_016 (Prokaryotes > Bacteria > Bacilli > Domibacillus)
The steps and any description are KEGG's general ones. This genome's genes are matched to them by orthology.
Class: Metabolism > Carbohydrate metabolism

## Isoleucine biosynthesis, pyruvate => 2-oxobutanoate (module M00535, partly present)
1. Pyruvate => (R)-2-Methylmalate. Reaction R07399. No gene is listed for this step.
2. (R)-2-Methylmalate <=> 2-Methylmaleate. (R)-2-Methylmalate <=> 2-Methylmaleate + H2O (R03896, EC 4.2.1.35). Catalysed by 3-isopropylmalate/(R)-2-methylmalate dehydratase large subunit: leuC (RRU94_01800), leuC (RRU94_21625); 3-isopropylmalate/(R)-2-methylmalate dehydratase small subunit: leuD (RRU94_01805), leuD (RRU94_21620).
3. 2-Methylmaleate <=> D-erythro-3-Methylmalate. 2-Methylmaleate + H2O <=> D-erythro-3-Methylmalate (R03898, EC 4.2.1.35). Catalysed by 3-isopropylmalate/(R)-2-methylmalate dehydratase large subunit: leuC; 3-isopropylmalate/(R)-2-methylmalate dehydratase small subunit: leuD.
4. D-erythro-3-Methylmalate <=> 2-Oxobutanoate. 2-Oxobutanoate + CO2 + NADH + H+ <=> D-erythro-3-Methylmalate + NAD+ (R00994, EC 1.1.1.85). Catalysed by 3-isopropylmalate dehydrogenase: RRU94_16790, RRU94_16850, leuB (RRU94_21630).

## Further reactions
* Pyruvate => (S)-2-Acetolactate. (S)-2-Acetolactate + CO2 <=> 2 Pyruvate (R00226, EC 2.2.1.6). Catalysed by acetolactate synthase I/II/III large subunit: RRU94_05550, ilvB (RRU94_21645); acetolactate synthase I/III small subunit: ilvN (RRU94_21640).
* Itaconate <=> Itaconyl-CoA. ATP + Itaconate + CoA <=> ADP + Orthophosphate + Itaconyl-CoA (R02404, EC 6.2.1.5). Catalysed by succinyl-CoA synthetase alpha subunit: sucD (RRU94_19690); succinyl-CoA synthetase beta subunit: sucC (RRU94_19695).
